One subsystem of EMBL GEMs Salsuginibacillus kocurii DSM 18087, a genome-scale metabolic model of Salsuginibacillus kocurii DSM 18087: 37 reactions and 27 genes.
The model file names no subsystems; reactions are grouped by the subsystem or pathway that their identifiers have in BiGG, VMH, KEGG or MetaCyc, so a group may be only a fragment of its pathway.

1. 4 aminobutyrate reversible transport in via proton symport
   4-Aminobutanoate [extracellular space] + H+ [extracellular space] ⇌ 4-Aminobutanoate [cytosol] + H+ [cytosol]

2. Acetoacetate transport via proton symport
   Acetoacetate [extracellular space] + H+ [extracellular space] ⇌ Acetoacetate [cytosol] + H+ [cytosol]

3. Acetaldehyde reversible transport
   Acetaldehyde [extracellular space] ⇌ Acetaldehyde [cytosol]
   Genes: none (spontaneous)

4. L alanine reversible transport via proton symport
   L-Alanine [extracellular space] + H+ [extracellular space] ⇌ L-Alanine [cytosol] + H+ [cytosol]
   Genes: WP_018924091.1 or WP_083910759.1

5. Alanine-Sodium symporter
   L-Alanine [extracellular space] + Sodium [extracellular space] → L-Alanine [cytosol] + Sodium [cytosol]
   Genes: WP_018924091.1

6. D arabinose reversible transport
   D Arabinose [extracellular space] ⇌ D Arabinose [cytosol]

7. Benzoate transport (diffusion)
   Benzoate [extracellular space] ⇌ Benzoate [cytosol]
   Genes: none (spontaneous)

8. Lysine/Cadaverine antiporter
   1,5-Diaminopentane [cytosol] + H+ [extracellular space] + L-Lysine [extracellular space] → H+ [cytosol] + L-Lysine [cytosol] + 1,5-Diaminopentane [extracellular space]

9. Choline transport via proton symport
   Choline [extracellular space] + H+ [extracellular space] ⇌ Choline [cytosol] + H+ [cytosol]
   Genes: WP_018923246.1

10. CO2 transporter via diffusion
   CO2 [extracellular space] ⇌ CO2 [cytosol]
   Genes: none (spontaneous)

11. Deoxycytidine transport in via proton symport
   Deoxycytidine [extracellular space] + H+ [extracellular space] → Deoxycytidine [cytosol] + H+ [cytosol]
   Genes: WP_018922356.1

12. D lactate transport via proton symport
   H+ [extracellular space] + D-Lactate [extracellular space] ⇌ H+ [cytosol] + D-Lactate [cytosol]
   Genes: WP_018924428.1 or WP_018924832.1

13. Ethanolamine transport via diffusion  extracellular
   Ethanolamine [extracellular space] ⇌ Ethanolamine [cytosol]

14. Glyceraldehyde facilitated diffusion
   D-Glyceraldehyde [extracellular space] ⇌ D-Glyceraldehyde [cytosol]
   Genes: WP_018921968.1

15. Glycolate transport via proton symport, reversible
   Glycolate [extracellular space] + H+ [extracellular space] ⇌ Glycolate [cytosol] + H+ [cytosol]
   Genes: WP_018924832.1

16. Glycerol transport via channel
   Glycerol [cytosol] ⇌ Glycerol [extracellular space]
   Genes: WP_018921968.1

17. Glycine reversible transport via proton symport
   Glycine [extracellular space] + H+ [extracellular space] ⇌ Glycine [cytosol] + H+ [cytosol]
   Genes: WP_018924091.1

18. Glutathione transport
   Reduced glutathione [extracellular space] → Reduced glutathione [cytosol]

19. Guanine reversible transport via proton symport
   Guanine [extracellular space] + H+ [extracellular space] → Guanine [cytosol] + H+ [cytosol]
   Genes: WP_018922803.1 or WP_018924761.1

20. H2O transport via diffusion
   H2O [extracellular space] ⇌ H2O [cytosol]
   Genes: none (spontaneous)

21. H2St
   Hydrogen sulfide [extracellular space] ⇌ Hydrogen sulfide [cytosol]
   Genes: none (spontaneous)

22. Hypoxanthine reversible transport via proton symport
   H+ [extracellular space] + Hypoxanthine [extracellular space] → H+ [cytosol] + Hypoxanthine [cytosol]
   Genes: WP_018922803.1 or WP_018924761.1

23. Potassium reversible transport  via proton symport
   H+ [extracellular space] + Potassium [extracellular space] → H+ [cytosol] + Potassium [cytosol]
   Genes: WP_018921566.1 or (WP_018921432.1 and WP_018921661.1)

24. L lactate reversible transport via proton symport
   H+ [extracellular space] + L-Lactate [extracellular space] ⇌ H+ [cytosol] + L-Lactate [cytosol]
   Genes: WP_018924832.1

25. Sodium proton antiporter  HNA is 11
   Sodium [cytosol] + H+ [extracellular space] → H+ [cytosol] + Sodium [extracellular space]
   Genes: WP_018923673.1 or WP_018923674.1 or WP_018923675.1 or WP_018923676.1 or WP_018923677.1 or WP_018923679.1 or WP_018924097.1 or WP_018924318.1 or WP_083910768.1

26. Sodium proton antiporter (H:NA is 1.5)
   2 Sodium [cytosol] + 3 H+ [extracellular space] → 3 H+ [cytosol] + 2 Sodium [extracellular space]
   Genes: WP_018921979.1

27. Ammonia reversible transport
   Ammonium [extracellular space] ⇌ Ammonium [cytosol]
   Genes: WP_018923254.1 (can also be spontaneous)

28. NO transport (diffusion)
   Nitric oxide [extracellular space] ⇌ Nitric oxide [cytosol]

29. O2 transport  diffusion
   O2 [extracellular space] ⇌ O2 [cytosol]
   Genes: none (spontaneous)

30. Phosphate reversible transport via symport
   H+ [extracellular space] + Phosphate [extracellular space] ⇌ H+ [cytosol] + Phosphate [cytosol]
   Genes: WP_018924307.1

31. Pantothenate sodium symporter
   Sodium [extracellular space] + (R)-Pantothenate [extracellular space] ⇌ Sodium [cytosol] + (R)-Pantothenate [cytosol]
   Genes: WP_018923470.1

32. L proline reversible transport via proton symport
   H+ [extracellular space] + L-Proline [extracellular space] ⇌ H+ [cytosol] + L-Proline [cytosol]
   Genes: WP_018924129.1

33. Na+/Proline-L symporter
   Sodium [extracellular space] + L-Proline [extracellular space] → Sodium [cytosol] + L-Proline [cytosol]
   Genes: WP_018924129.1

34. Spermidine transport out via proton antiport
   Spermidine [cytosol] + H+ [extracellular space] → H+ [cytosol] + Spermidine [extracellular space]
   Genes: WP_018923389.1

35. Thiamine transport in via proton symport
   H+ [extracellular space] + Thiamin [extracellular space] → H+ [cytosol] + Thiamin [cytosol]

36. Urea transport via facilitate diffusion
   Urea [extracellular space] ⇌ Urea [cytosol]
   Genes: WP_018921968.1

37. Uridine transport in via proton symport
   H+ [extracellular space] + Uridine [extracellular space] → H+ [cytosol] + Uridine [cytosol]
   Genes: WP_018922356.1

Genes: WP_018924091.1, WP_083910759.1, WP_018923246.1, WP_018922356.1, WP_018924428.1, WP_018924832.1, WP_018921968.1, WP_018922803.1, WP_018924761.1, WP_018921566.1, WP_018921432.1, WP_018921661.1, WP_018923673.1, WP_018923674.1, WP_018923675.1, WP_018923676.1, WP_018923677.1, WP_018923679.1, WP_018924097.1, WP_018924318.1, WP_083910768.1, WP_018921979.1, WP_018923254.1, WP_018924307.1, WP_018923470.1, WP_018924129.1, WP_018923389.1

Subsystem: Transport, extracellular